One subsystem of phaeogem Pylaiella littoralis, a genome-scale metabolic model of Pylaiella littoralis: 3 reactions and 5 genes.

1. RXN-13883
   fungisterol + 2 a ferrocytochrome b5 + dioxygen + 2 H+ -> ergosta-5,7-dienol + 2 a ferricytochrome b5 + 2 H2O  (cytosol)
   Genes: (P_littoralis_Contig149_38_1) or (P_littoralis_Contig180_98_1)

2. RXN-20445
   3 dioxygen + 4α, 14α-dimethyl ergosta-8,25(27)-dienol + 3 a reduced [NADPH-hemoprotein reductase] -> 4α-methyl ergosta-8,14,25(27)-trienol + formate + 3 an oxidized [NADPH-hemoprotein reductase] + 4 H2O + H+  (cytosol)
   Genes: P_littoralis_Contig65_22_3

3. RXN-20446
   NADPH + H+ + 4α-methyl ergosta-8,14,25(27)-trienol -> 4α-methyl ergosta-8,25(27)-dienol + NADP+  (cytosol)
   Genes: (P_littoralis_Contig31_41_1) or (P_littoralis_Contig43_153_1)

Genes: P_littoralis_Contig149_38_1, P_littoralis_Contig180_98_1, P_littoralis_Contig65_22_3, P_littoralis_Contig31_41_1, P_littoralis_Contig43_153_1

Subsystem: ergosterol biosynthesis II